A KEGG organism pathway
Organism: Enterobacter lignolyticus SCF1 (Prokaryotes > Bacteria > Enterobacteria > Pluralibacter)
The steps and any description are KEGG's general ones. This genome's genes are matched to them by orthology.

Interactions and regulation (reference wiring, genes placed by orthology)
  Key: -> activation, -| inhibition, => induced expression, =| repressed expression, --- binding, -+- dissociation, ..> indirect effect, -/- lost interaction, ... state change.
  C18G peptide -> Entcl_2665 [phoQ]
  Entcl_2665 [phoQ] -> Entcl_2664 [phoP]
  Entcl_2664 [phoP] => Entcl_0247 [arnB]; Entcl_0248 [arnC]; Entcl_0249 [arnA]; Entcl_0250 [arnD]; Entcl_0251 [arnT]; Entcl_0252 [arnE]; Entcl_0253 [arnF]
  Entcl_3044 [basS] -> Entcl_3043 [basR]
  Entcl_3043 [basR] => Entcl_0247 [arnB]; Entcl_0248 [arnC]; Entcl_0249 [arnA]; Entcl_0250 [arnD]; Entcl_0251 [arnT]; Entcl_0252 [arnE]; Entcl_0253 [arnF]; Entcl_3042 [eptA]
  Entcl_2491 [sapA] --- Entcl_2492 [sapB]
  Entcl_2494 [sapD] --- Entcl_2492 [sapB]
  Entcl_2495 [sapF] --- Entcl_2493 [sapC]
  Entcl_3544 [cutF] -> Entcl_4350 [cpxA]
  Entcl_4350 [cpxA] -> Entcl_4349 [cpxR]
  Entcl_4349 [cpxR] => Entcl_0913 [amiABC]/Entcl_1323 [amiABC]/Entcl_3989 [amiABC]; Entcl_2679 [ldtA_B_C_E]; Entcl_3573 [degP]; Entcl_0997 [dsbA]/Entcl_4393 [dsbA]; Entcl_0364 [PPIA]; Entcl_2297 [marA]
  Entcl_2297 [marA] => Entcl_3327 [acrA]; Entcl_3328 [acrB]; Entcl_0717 [tolC]
  Entcl_3327 [acrA] --- Entcl_3328 [acrB]
  the complex of Entcl_3327 [acrA] + Entcl_3328 [acrB] --- Entcl_0717 [tolC]
  Entcl_3556 [lpxA] -> KDO2-lipid A
  Entcl_0773 [dltD] --- Entcl_0771 [dltB]
  Entcl_0769 [dltC] --- D-Alanine

Genes
  Entcl_2665: integral membrane sensor signal transduction histidine kinase [K07637; EC 2.7.13.3]
  Entcl_2664: two component transcriptional regulator, winged helix family [K07660]
  Entcl_0198: sulfatase [K12975; EC 2.7.8.42]
  Entcl_3173: Antimicrobial peptide resistance and lipid
  Entcl_0247: DegT/DnrJ/EryC1/StrS aminotransferase [K07806; EC 2.6.1.87]
  Entcl_0248: glycosyl transferase family 2 [K10012; EC 2.4.2.53]
  Entcl_0249: NAD-dependent epimerase/dehydratase [K10011; EC 2.1.2.13, 1.1.1.305]
  Entcl_0250: polysaccharide deacetylase [K13014; EC 3.5.1.-]
  Entcl_0251: glycosyl transferase family 39 [K07264; EC 2.4.2.43]
  Entcl_0252: protein of unknown function DUF6 transmembrane [K12962]
  Entcl_0253: hypothetical protein [K12963]
  Entcl_3044: integral membrane sensor signal transduction histidine kinase [K07643; EC 2.7.13.3]
  Entcl_3043: two component transcriptional regulator, winged helix family [K07771]
  Entcl_3042: sulfatase [K03760; EC 2.7.8.43]
  Entcl_2491: extracellular solute-binding protein family 5 [K19226]
  Entcl_2492: binding-protein-dependent transport systems inner membrane component [K19227]
  Entcl_2493: binding-protein-dependent transport systems inner membrane component [K19228]
  Entcl_2494: oligopeptide/dipeptide ABC transporter, ATPase subunit [K19229]
  Entcl_2495: ABC transporter related protein [K19230]
  Entcl_3544: copper resistance lipoprotein NlpE [K06079]
  Entcl_4350: integral membrane sensor signal transduction histidine kinase [K07640; EC 2.7.13.3]
  Entcl_4349: two component transcriptional regulator, winged helix family [K07662]
  Entcl_0913: cell wall hydrolase/autolysin [K01448; EC 3.5.1.28]
  Entcl_1323: cell wall hydrolase/autolysin [K01448; EC 3.5.1.28]
  Entcl_3989: cell wall hydrolase/autolysin [K01448; EC 3.5.1.28]
  Entcl_2679: ErfK/YbiS/YcfS/YnhG family protein [K19236]
  Entcl_3573: protease Do [K04771; EC 3.4.21.107]
  Entcl_0997: DSBA oxidoreductase [K03673; EC 1.8.4.15]
  Entcl_4393: DSBA oxidoreductase [K03673; EC 1.8.4.15]
  Entcl_0364: Peptidylprolyl isomerase [K03767; EC 5.2.1.8]
  Entcl_2297: transcriptional regulator, AraC family [K13632]
  Entcl_3327: efflux transporter, RND family, MFP subunit [K03585]
  Entcl_3328: transporter, hydrophobe/amphiphile efflux-1 (HAE1) family [K18138]
  Entcl_0717: type I secretion outer membrane protein, TolC family [K12340]
  Entcl_3556: acyl-(acyl-carrier-protein)--UDP-N-acetylglucosamine O-acyltransferase [K00677; EC 2.3.1.129]
  Entcl_0770: AMP-dependent synthetase and ligase [K03367; EC 6.1.1.13]
  Entcl_0771: membrane bound O-acyl transferase MBOAT family protein [K03739]
  Entcl_0769: acyl carrier protein [K14188; EC 6.1.1.13]
  Entcl_0773: poly(glycerophosphate chain) D-alanine transfer protein [K03740]

The pathway described above: Cationic antimicrobial peptide (CAMP) resistance - Enterobacter lignolyticus SCF1
KEGG pathway esc01503
Class: Human Diseases > Drug resistance: antimicrobial

Cationic antimicrobial peptides (CAMPs) play an important role in host defense against microbial infection and are key components of the innate immune response. These are found among all classes of life ranging from prokaryotes to humans. In addition to the natural peptides, thousands of synthetic variants have been produced. CAMPs weaken the integrity of the bacterial inner and outer membranes and subsequently kill bacterial cells. On the other hand, bacteria have developed a number of mechanisms against CAMPs. These resistance mechanisms include decreased affinity to CAMPs by substitution of anionic cell surface constituents with cationic molecules; biosynthesis and crosslinking of cell envelope components; external trapping mechanisms that bind or neutralize the CAMPs by direct secretion of proteins, or the release of CAMPs binding molecules from the host cell surface; membrane efflux pumps; and production of peptidases.
